EMBL GEMs Frateuria terrea CGMCC 1 7053: Nucleotide Salvage Pathway
Organism: Frateuria terrea CGMCC 1 7053
94 reactions and 55 genes.
The model file names no subsystems; reactions are grouped by the subsystem or pathway that their identifiers have in BiGG, VMH, KEGG or MetaCyc, so a group may be only a fragment of its pathway.

1. 2',3'-cyclic-nucleotide phosphodiesterase (UMP) (periplasm) (23PDE2pp), EC 3.1.4.16
   2',3'-Cyclic UMP + H2O => 3'-UMP + H+  (periplasm)
   Genes: WP_091338243.1

2. 3'-nucleotidase (UMP) (periplasm) (3NTD2pp), EC 3.1.3.6
   3'-UMP + H2O => Phosphate + Uridine  (periplasm)
   Genes: WP_091338243.1

3. 2',3'-cyclic-nucleotide phosphodiesterase (CMP) (periplasm) (23PDE4pp), EC 3.1.4.16
   2',3'-Cyclic CMP + H2O => 3'-cmp + H+  (periplasm)
   Genes: WP_091338243.1

4. 3'-nucleotidase (CMP) (periplasm) (3NTD4pp), EC 3.1.3.6
   3'-cmp + H2O => Cytidine + Phosphate  (periplasm)
   Genes: WP_091338243.1

5. 2',3'-cyclic-nucleotide phosphodiesterase (AMP) (periplasm) (23PDE7pp), EC 3.1.4.16
   2',3'-Cyclic AMP + H2O => 3'-AMP + H+  (periplasm)
   Genes: WP_091338243.1

6. 3'-nucleotidase (AMP) (periplasm) (3NTD7pp), EC 3.1.3.6
   3'-AMP + H2O => Adenosine + Phosphate  (periplasm)
   Genes: WP_091338243.1

7. 2',3'-cyclic-nucleotide phosphodiesterase (GMP) (periplasm) (23PDE9pp), EC 3.1.4.16
   2',3'-Cyclic GMP + H2O => 3'-GMP + H+  (periplasm)
   Genes: WP_091338243.1

8. 3'-nucleotidase (GMP) (periplasm) (3NTD9pp), EC 3.1.3.6
   3'-GMP + H2O => Guanosine + Phosphate  (periplasm)
   Genes: WP_091338243.1

9. Adenylate kinase (ADK1), EC 2.7.4.3
   AMP + ATP <=> 2 ADP  (cytosol)
   Genes: WP_091337546.1

10. Adentylate kinase (GTP) (ADK3), EC 2.7.4.4
   AMP + GTP <=> ADP + GDP  (cytosol)
   Genes: WP_091337546.1

11. Adenylate cyclase (ADNCYC), EC 4.6.1.1
   ATP => CAMP + Diphosphate  (cytosol)
   Genes: WP_091339754.1

12. 3',5'-cyclic-nucleotide phosphodiesterase (PDE1), EC 3.1.4.53
   CAMP + H2O => AMP + H+  (cytosol)
   Genes: WP_091334985.1 or WP_091336048.1

13. AMP nucleosidase (AMPN), EC 3.2.2.4
   AMP + H2O => Adenine + Alpha-D-Ribose 5-phosphate  (cytosol)
   Genes: WP_091334802.1

14. Adenine deaminase (ADD), EC 3.5.4.2
   Adenine + H+ + H2O => Hypoxanthine + Ammonium  (cytosol)
   Genes: WP_091334401.1

15. Hypoxanthine phosphoribosyltransferase (Hypoxanthine) (HXPRT), EC 2.4.2.8
   Hypoxanthine + 5-Phospho-alpha-D-ribose 1-diphosphate => IMP + Diphosphate  (cytosol)
   Genes: WP_091340688.1

16. 5'-nucleotidase (IMP) (NTD11), EC 3.1.3.5
   H2O + IMP => Inosine + Phosphate  (cytosol)
   Genes: WP_091336288.1

17. Inosine hydrolase (INSH), EC 3.2.2.8
   H2O + Inosine => Hypoxanthine + D-Ribose  (cytosol)
   Genes: WP_091334498.1

18. Purine-nucleoside phosphorylase (Deoxyinosine) (PUNP6), EC 2.4.2.4
   Deoxyinosine + Phosphate <=> 2-Deoxy-D-ribose 1-phosphate + Hypoxanthine  (cytosol)

19. Deoxyuridine phosphorylase (DURIPP), EC 2.4.2.4
   Deoxyuridine + Phosphate <=> 2-Deoxy-D-ribose 1-phosphate + Uracil  (cytosol)
   Genes: WP_091336528.1

20. Purine-nucleoside phosphorylase (Deoxyguanosine) (PUNP4), EC 2.4.2.4
   Deoxyguanosine + Phosphate <=> 2-Deoxy-D-ribose 1-phosphate + Guanine  (cytosol)

21. Thymidine phosphorylase (TMDPP), EC 2.4.2.4
   Phosphate + Thymidine <=> 2-Deoxy-D-ribose 1-phosphate + Thymine  (cytosol)
   Genes: WP_091336528.1

22. Guanine phosphoribosyltransferase (GUAPRT), EC 2.4.2.8
   Guanine + 5-Phospho-alpha-D-ribose 1-diphosphate => GMP + Diphosphate  (cytosol)
   Genes: WP_091340020.1 or WP_091340688.1

23. Guanylate kinase (GMP:ATP) (GK1), EC 2.7.4.8
   ATP + GMP <=> ADP + GDP  (cytosol)
   Genes: WP_091334526.1

24. 5'-nucleotidase (GMP) (NTD9), EC 3.1.3.5
   GMP + H2O => Guanosine + Phosphate  (cytosol)
   Genes: WP_091336288.1

25. Guanosine kinase (GSNK), EC 2.7.1.73
   ATP + Guanosine => ADP + GMP + H+  (cytosol)

26. Purine-nucleoside phosphorylase (Guanosine) (PUNP3), EC 2.4.2.15
   Guanosine + Phosphate <=> Guanine + Alpha-D-Ribose 1-phosphate  (cytosol)

27. Purine-nucleoside phosphorylase (Xanthosine) (PUNP7), EC 2.4.2.1
   Phosphate + Xanthosine <=> Alpha-D-Ribose 1-phosphate + Xanthine  (cytosol)

28. Uracil phosphoribosyltransferase (UPPRT), EC 2.4.2.9
   5-Phospho-alpha-D-ribose 1-diphosphate + Uracil => Diphosphate + UMP  (cytosol)
   Genes: WP_091333653.1

29. 5'-nucleotidase (UMP) (NTD2), EC 3.1.3.5
   H2O + UMP => Phosphate + Uridine  (cytosol)
   Genes: WP_091336288.1 or WP_091338922.1

30. UMP kinase (UMPK), EC 2.7.4.4
   ATP + UMP <=> ADP + UDP  (cytosol)
   Genes: WP_091333991.1 or WP_091336418.1

31. Adenine phosphoribosyltransferase (ADPT), EC 2.4.2.8
   Adenine + 5-Phospho-alpha-D-ribose 1-diphosphate => AMP + Diphosphate  (cytosol)
   Genes: WP_091340020.1

32. Ap4A synthetase (AP4AS), EC 2.7.7
   2 ATP + H+ => P1,P4-Bis(5'-adenosyl) tetraphosphate + Diphosphate  (cytosol)
   Genes: WP_091336117.1

33. Ap4A hydrolase (AP4AH), EC 3.6.1.41
   P1,P4-Bis(5'-adenosyl) tetraphosphate + H2O => 2 ADP + 2 H+  (cytosol)
   Genes: WP_091340192.1

34. ATP amine hydrolysis (spontaneous) (ATPHs), EC 3.5.4.18
   ATP + H+ + H2O => ITP + Ammonium  (cytosol)
   Genes: none (spontaneous)

35. Adentylate kinase (ITP) (ADK4)
   AMP + ITP <=> ADP + IDP  (cytosol)
   Genes: WP_091337546.1

36. Nucleoside-triphosphatase (ITP) (NTP10), EC 3.6.1.5
   H2O + ITP => H+ + IDP + Phosphate  (cytosol)
   Genes: WP_091334781.1

37. Nucleoside triphosphate pyrophosphorylase (itp) (NTPP9), EC 3.6.1.8
   H2O + ITP => H+ + IMP + Diphosphate  (cytosol)
   Genes: WP_091334535.1

38. Cytosine deaminase (CSND), EC 3.5.4.1
   Cytosine + H+ + H2O => Ammonium + Uracil  (cytosol)
   Genes: WP_091335948.1

39. Cytidylate kinase (CMP) (CYTK1), EC 2.7.4.25
   ATP + CMP <=> ADP + CDP  (cytosol)
   Genes: WP_091336418.1

40. Nucleoside-diphosphate kinase (ATP:CDP) (NDPK3), EC 2.7.4.6
   ATP + CDP <=> ADP + CTP  (cytosol)
   Genes: WP_091335932.1

41. Nucleoside-triphosphatase (CTP) (NTP5), EC 3.6.1.5
   CTP + H2O => CDP + H+ + Phosphate  (cytosol)
   Genes: WP_091334781.1

42. Ribonucleoside-diphosphate reductase (CDP) (RNDR3), EC 1.17.4.1
   CDP + Reduced thioredoxin => DCDP + H2O + Oxidized thioredoxin  (cytosol)
   Genes: WP_091335632.1 or WP_091338913.1 or (WP_091334991.1 and WP_091334996.1)

43. Cytidylate kinase (dCMP) (CYTK2), EC 2.7.4.25
   ATP + DCMP <=> ADP + DCDP  (cytosol)
   Genes: WP_091336418.1

44. Nucleoside-diphosphate kinase (ATP:dCDP) (NDPK7), EC 2.7.4.6
   ATP + DCDP <=> ADP + DCTP  (cytosol)
   Genes: WP_091335932.1

45. DCTP deaminase (DCTPD), EC 3.5.4.13
   DCTP + H+ + H2O => DUTP + Ammonium  (cytosol)
   Genes: WP_091332919.1

46. DUTP diphosphatase (DUTPDP), EC 3.6.1.23
   DUTP + H2O => DUMP + H+ + Diphosphate  (cytosol)
   Genes: WP_091335575.1

47. 5'-nucleotidase (dUMP) (NTD1), EC 3.1.3.89
   DUMP + H2O => Deoxyuridine + Phosphate  (cytosol)
   Genes: WP_091336288.1 or WP_091338922.1

48. Deoxyuridine kinase (ATP:Deoxyuridine) (DURIK1), EC 2.7.1.21
   ATP + Deoxyuridine => ADP + DUMP + H+  (cytosol)
   Genes: WP_091337985.1

49. Thymidylate synthase (TMDS), EC 2.1.1.45
   DUMP + 5,10-Methylenetetrahydrofolate => 7,8-Dihydrofolate + DTMP  (cytosol)
   Genes: WP_091333687.1 or WP_091333946.1

50. DTMP kinase (DTMPK), EC 2.7.4.9
   ATP + DTMP <=> ADP + DTDP  (cytosol)
   Genes: WP_091336627.1

51. Nucleoside-diphosphate kinase (ATP:dTDP) (NDPK4), EC 2.7.4.6
   ATP + DTDP <=> ADP + DTTP  (cytosol)
   Genes: WP_091335932.1

52. Nucleoside triphosphate pyrophosphorylase (dttp) (NTPP7), EC 3.6.1.19
   DTTP + H2O => DTMP + H+ + Diphosphate  (cytosol)
   Genes: WP_091337404.1

53. 5'-nucleotidase (dTMP) (NTD5), EC 3.1.3.89
   DTMP + H2O => Phosphate + Thymidine  (cytosol)
   Genes: WP_091336288.1 or WP_091338922.1

54. Thymidine kinase (ATP:thymidine) (TMDK1), EC 2.7.1.21
   ATP + Thymidine => ADP + DTMP + H+  (cytosol)
   Genes: WP_091337985.1

55. Uridylate kinase (dUMP) (URIDK2r), EC 2.7.4.9
   ATP + DUMP <=> ADP + DUDP  (cytosol)
   Genes: WP_091333991.1

56. Nucleoside-diphosphate kinase (ATP:dUDP) (NDPK6), EC 2.7.4.6
   ATP + DUDP <=> ADP + DUTP  (cytosol)
   Genes: WP_091335932.1

57. Nucleoside triphosphate pyrophosphorylase (dctp) (NTPP3), EC 3.6.1.65
   DCTP + H2O => DCMP + H+ + Diphosphate  (cytosol)
   Genes: WP_091337375.1 or WP_091337404.1

58. 5'-nucleotidase (dCMP) (NTD3), EC 3.1.3.89
   DCMP + H2O => Deoxycytidine + Phosphate  (cytosol)
   Genes: WP_091336288.1

59. Deoxycytidine deaminase (DCYTD), EC 3.5.4.5
   Deoxycytidine + H+ + H2O => Deoxyuridine + Ammonium  (cytosol)
   Genes: WP_091339127.1

60. Nucleoside triphosphate pyrophosphorylase (ctp) (NTPP4), EC 3.6.1.8
   CTP + H2O => CMP + H+ + Diphosphate  (cytosol)
   Genes: WP_091337375.1 or WP_091337404.1

61. Diguanylate cyclase (DGUNC)
   2 GTP => 2 Diphosphate + Cyclic diguanosine monophosphate  (cytosol)
   Genes: WP_091333206.1 or WP_091333502.1 or WP_091333818.1 or WP_091334159.1 or WP_091335343.1 or WP_091336240.1 or WP_091336691.1 or WP_091336735.1 or WP_091337387.1 or WP_091338195.1 or WP_091339393.1 or WP_091339968.1 or WP_091340180.1 or WP_091340242.1 or WP_091340377.1 or WP_091340656.1

62. GTP amine hydrolysis (spontaneous) (GTPHs)
   GTP + H+ + H2O => Ammonium + XTP  (cytosol)
   Genes: none (spontaneous)

63. Nucleoside triphosphate pyrophosphorylase (xtp) (NTPP11), EC 3.6.1.66
   H2O + XTP => H+ + Diphosphate + Xanthosine 5'-phosphate  (cytosol)
   Genes: WP_091334535.1

64. 5'-nucleotidase (XMP) (NTD10), EC 3.1.3.5
   H2O + Xanthosine 5'-phosphate => Phosphate + Xanthosine  (cytosol)
   Genes: WP_091336288.1

65. Xanthosine hydrolase (XTSNH), EC 3.2.2.1
   H2O + Xanthosine => D-Ribose + Xanthine  (cytosol)
   Genes: WP_091334498.1

66. Guanylate cyclase (GUACYC), EC 4.6.1.2
   GTP => 3',5'-Cyclic GMP + Diphosphate  (cytosol)
   Genes: WP_091339754.1

67. 3',5'-cyclic-nucleotide phosphodiesterase (PDE4), EC 3.1.4.35
   3',5'-Cyclic GMP + H2O => GMP + H+  (cytosol)
   Genes: WP_091334985.1 or WP_091336048.1

68. Linear diguanylate phosphodiesterase (LDGUNPD)
   H2O + 5-Phosphoguanylyl(3->5)guanosine => 2 GMP + H+  (cytosol)

69. Nucleoside-diphosphate kinase (ATP:GDP) (NDPK1), EC 2.7.4.6
   ATP + GDP <=> ADP + GTP  (cytosol)
   Genes: WP_091335932.1

70. Nucleoside-diphosphate kinase (ATP:UDP) (NDPK2), EC 2.7.4.6
   ATP + UDP <=> ADP + UTP  (cytosol)
   Genes: WP_091335932.1

71. Nucleoside triphosphate pyrophosphorylase (utp) (NTPP8), EC 3.6.1.8
   H2O + UTP => H+ + Diphosphate + UMP  (cytosol)
   Genes: WP_091337404.1

72. Nicotinate-nucleotide adenylyltransferase (NNATr), EC 2.7.7.18
   ATP + H+ + Nicotinate D-ribonucleotide <=> Deamino-NAD+ + Diphosphate  (cytosol)
   Genes: WP_091333240.1

73. 5'-nucleotidase (CMP) (NTD4), EC 3.1.3.91
   CMP + H2O => Cytidine + Phosphate  (cytosol)
   Genes: WP_091336288.1

74. Cytidine deaminase (CYTD), EC 3.5.4.5
   Cytidine + H+ + H2O => Ammonium + Uridine  (cytosol)
   Genes: WP_091339127.1

75. 5'-nucleotidase (AMP) (NTD7), EC 3.1.3.5
   AMP + H2O => Adenosine + Phosphate  (cytosol)
   Genes: WP_091336288.1

76. Adenosine kinase (ADNK1), EC 2.7.1.74
   Adenosine + ATP => ADP + AMP + H+  (cytosol)
   Genes: WP_091337546.1 or WP_091340703.1

77. Nucleoside-triphosphatase (GTP) (NTP3), EC 3.6.5.6
   GTP + H2O => GDP + H+ + Phosphate  (cytosol)
   Genes: WP_091334781.1

78. Nucleoside triphosphate pyrophosphorylase (gtp) (NTPP2), EC 3.6.1.8
   GTP + H2O => GMP + H+ + Diphosphate  (cytosol)
   Genes: WP_091337375.1 or WP_091337404.1

79. Nucleoside triphosphate pyrophosphorylase (atp) (NTPP6), EC 3.6.1.8
   ATP + H2O => AMP + H+ + Diphosphate  (cytosol)
   Genes: WP_091337404.1

80. Ribonucleoside-diphosphate reductase (ADP) (RNDR1), EC 1.17.4.1
   ADP + Reduced thioredoxin => DADP + H2O + Oxidized thioredoxin  (cytosol)
   Genes: WP_091335632.1 or WP_091338913.1 or (WP_091334991.1 and WP_091334996.1)

81. Deoxyadenylate kinase (DADK), EC 2.7.4.3
   ATP + DAMP <=> ADP + DADP  (cytosol)
   Genes: WP_091334878.1 or WP_091337546.1

82. Nucleoside-diphosphate kinase (ATP:dADP) (NDPK8), EC 2.7.4.6
   ATP + DADP <=> ADP + DATP  (cytosol)
   Genes: WP_091335932.1

83. DATP amine hydrolysis (spontaneous) (DATPHs)
   DATP + H+ + H2O => DITP + Ammonium  (cytosol)
   Genes: none (spontaneous)

84. Nucleoside triphosphate pyrophosphorylase (ditp) (NTPP10), EC 3.6.1.66
   DITP + H2O => DIMP + H+ + Diphosphate  (cytosol)
   Genes: WP_091334535.1

85. 5'-nucleotidase (dIMP) (NTD12)
   DIMP + H2O => Deoxyinosine + Phosphate  (cytosol)
   Genes: WP_091336288.1

86. Nucleoside triphosphate pyrophosphorylase (datp) (NTPP5), EC 3.6.1.19
   DATP + H2O => DAMP + H+ + Diphosphate  (cytosol)
   Genes: WP_091337404.1

87. 5'-nucleotidase (dAMP) (NTD6), EC 3.1.3.89
   DAMP + H2O => Deoxyadenosine + Phosphate  (cytosol)
   Genes: WP_091336288.1

88. Ribonucleoside-diphosphate reductase (GDP) (RNDR2), EC 1.17.4.1
   GDP + Reduced thioredoxin => DGDP + H2O + Oxidized thioredoxin  (cytosol)
   Genes: WP_091335632.1 or WP_091338913.1 or (WP_091334991.1 and WP_091334996.1)

89. Deoxyguanylate kinase (dGMP:ATP) (DGK1), EC 2.7.4.8
   ATP + DGMP <=> ADP + DGDP  (cytosol)
   Genes: WP_091334526.1

90. Nucleoside-diphosphate kinase (ATP:dGDP) (NDPK5), EC 2.7.4.6
   ATP + DGDP <=> ADP + DGTP  (cytosol)
   Genes: WP_091335932.1

91. Nucleoside triphosphate pyrophosphorylase (dgtp) (NTPP1), EC 3.6.1.19
   DGTP + H2O => DGMP + H+ + Diphosphate  (cytosol)
   Genes: WP_091337375.1 or WP_091337404.1

92. 5'-nucleotidase (dGMP) (NTD8), EC 3.1.3.89
   DGMP + H2O => Deoxyguanosine + Phosphate  (cytosol)
   Genes: WP_091336288.1

93. Ribonucleoside-diphosphate reductase (UDP) (RNDR4), EC 1.17.4.1
   Reduced thioredoxin + UDP => DUDP + H2O + Oxidized thioredoxin  (cytosol)
   Genes: WP_091335632.1 or WP_091338913.1 or (WP_091334991.1 and WP_091334996.1)

94. Ribonucleoside-triphosphate reductase (GTP) (flavodoxin) (RNTR2c)
   GTP + Flavodoxin (reduced) - obsolete => DGTP + H2O + Flavodoxin (oxidized) - obsolete  (cytosol)

Genes: WP_091338243.1, WP_091334401.1, WP_091337546.1, WP_091339754.1, WP_091340703.1, WP_091340020.1, WP_091334802.1, WP_091340192.1, WP_091336117.1, WP_091335948.1, WP_091339127.1, WP_091336418.1, WP_091334878.1, WP_091332919.1, WP_091334526.1, WP_091333206.1, WP_091333502.1, WP_091333818.1, WP_091334159.1, WP_091335343.1, WP_091336240.1, WP_091336691.1, WP_091336735.1, WP_091337387.1, WP_091338195.1, WP_091339393.1, WP_091339968.1, WP_091340180.1, WP_091340242.1, WP_091340377.1, WP_091340656.1, WP_091336627.1, WP_091337985.1, WP_091336528.1, WP_091335575.1, WP_091340688.1, WP_091334498.1, WP_091335932.1, WP_091333240.1, WP_091336288.1, WP_091338922.1, WP_091334781.1, WP_091337375.1, WP_091337404.1, WP_091334535.1, WP_091334985.1, WP_091336048.1, WP_091335632.1, WP_091338913.1, WP_091334991.1, WP_091334996.1, WP_091333687.1, WP_091333946.1, WP_091333991.1, WP_091333653.1